Organism: Candidatus Hakubella thermalkaliphila. Proteins placed by automatic annotation (unreviewed entries).

Sub-pathway: 2-oxobutanoate from pyruvate
Step 1 of 3: (R)-citramalate synthase (EC 2.3.3.21). Genes: HKBW3S34_01259 (A0A6V8PDF3), HKBW3S33_00467 (A0A6V8PT51)
  pyruvate + acetyl-CoA + H2O = (3R)-citramalate + CoA + H(+) [RHEA:19045]

Sub-pathway: L-isoleucine from 2-oxobutanoate
Step 1 of 4: acetolactate synthase (EC 2.2.1.6). Genes: HKBW3S33_00477 (A0A6V8P3B4), HKBW3S33_00476 (A0A6V8PYY5)
  2 pyruvate + H(+) = (2S)-2-acetolactate + CO2 [RHEA:25249]
Step 2 of 4: ketol-acid reductoisomerase (NADP(+)) (EC 1.1.1.86); ketol-acid reductoisomerase [NAD(P)(+)] (EC 1.1.1.383). Genes: ilvC (HKBW3S33_00475, A0A6V8PXZ5)
  (2R)-2,3-dihydroxy-3-methylbutanoate + NADP(+) = (2S)-2-acetolactate + NADPH + H(+) [RHEA:22068]
  (2R,3R)-2,3-dihydroxy-3-methylpentanoate + NADP(+) = (S)-2-ethyl-2-hydroxy-3-oxobutanoate + NADPH + H(+) [RHEA:13493]
Step 3 of 4: dihydroxy-acid dehydratase (EC 4.2.1.9). Genes: ilvD (HKBW3S33_00421, A0A6V8P3G3)
  (2R)-2,3-dihydroxy-3-methylbutanoate = 3-methyl-2-oxobutanoate + H2O [RHEA:24809]
  (2R,3R)-2,3-dihydroxy-3-methylpentanoate = (S)-3-methyl-2-oxopentanoate + H2O [RHEA:27694]
Step 3 of 4: dihydroxy-acid dehydratase (EC 4.2.1.9). Genes: ilvD (HKBW3S34_01571, A0A6V8QAF5)
  (2R,3R)-2,3-dihydroxy-3-methylpentanoate = (S)-3-methyl-2-oxopentanoate + H2O [RHEA:27694]
  (2R)-2,3-dihydroxy-3-methylbutanoate = 3-methyl-2-oxobutanoate + H2O [RHEA:24809]
Step 4 of 4: branched-chain-amino-acid transaminase (EC 2.6.1.42). Genes: ilvE (HKBW3S33_01458, A0A6V8PAT6), ilvE (HKBW3S34_01151, A0A6V8PX33)
  L-leucine + 2-oxoglutarate = 4-methyl-2-oxopentanoate + L-glutamate [RHEA:18321]
  L-isoleucine + 2-oxoglutarate = (S)-3-methyl-2-oxopentanoate + L-glutamate [RHEA:24801]
  L-valine + 2-oxoglutarate = 3-methyl-2-oxobutanoate + L-glutamate [RHEA:24813]

Not placed at a step:
Other members. Genes: HKBW3S34_02476 (A0A6V8PKP7)

Pathway: L-isoleucine biosynthesis (amino-acid biosynthesis) in Candidatus Hakubella thermalkaliphila.
